Organism: Streptomyces albireticuli. Proteins placed by automatic annotation (unreviewed entries).

Sub-pathway: sulfite from sulfate
Step 1 of 3: sulfate adenylyltransferase (EC 2.7.7.4). Genes: cysD (CK936_25205, A0A2A2D1B9)
  sulfate + ATP + H(+) = adenosine 5'-phosphosulfate + diphosphate [RHEA:18133]
Step 1 of 3: sulfate adenylyltransferase (EC 2.7.7.4); adenylyl-sulfate kinase (EC 2.7.1.25). Genes: cysC (CK936_25200, A0A2A2D4A3)
  sulfate + ATP + H(+) = adenosine 5'-phosphosulfate + diphosphate [RHEA:18133]
  adenosine 5'-phosphosulfate + ATP = 3'-phosphoadenylyl sulfate + ADP + H(+) [RHEA:24152]
Step 2 of 3: adenylyl-sulfate kinase (EC 2.7.1.25). Genes: cysC (CK936_17160, A0A2A2D8N6), cysC (CK936_16635, A0A2A2D928)
  adenosine 5'-phosphosulfate + ATP = 3'-phosphoadenylyl sulfate + ADP + H(+) [RHEA:24152]

Pathway: hydrogen sulfide biosynthesis (sulfur metabolism) in Streptomyces albireticuli.
